Organism: Dechloromonas denitrificans. Proteins placed by automatic annotation (unreviewed entries).

Member: glycine hydroxymethyltransferase (EC 2.1.2.1). Genes: glyA (AT959_04810, A0A133XL69)
  (6R)-5,10-methylene-5,6,7,8-tetrahydrofolate + glycine + H2O = (6S)-5,6,7,8-tetrahydrofolate + L-serine [RHEA:15481]
Member: methylenetetrahydrofolate reductase (NADH) (EC 1.5.1.54); methylenetetrahydrofolate reductase [NAD(P)H] (EC 1.5.1.20). Genes: AT959_11675 (A0A133XGL0)
  (6S)-5-methyl-5,6,7,8-tetrahydrofolate + NAD(+) = (6R)-5,10-methylene-5,6,7,8-tetrahydrofolate + NADH + H(+) [RHEA:19821]
Member: methylenetetrahydrofolate dehydrogenase (NADP(+)) (EC 1.5.1.5); methenyltetrahydrofolate cyclohydrolase (EC 3.5.4.9). Genes: folD (AT959_15910, A0A133XEP6)
  (6R)-5,10-methylene-5,6,7,8-tetrahydrofolate + NADP(+) = (6R)-5,10-methenyltetrahydrofolate + NADPH [RHEA:22812]
  (6R)-5,10-methenyltetrahydrofolate + H2O = (6R)-10-formyltetrahydrofolate + H(+) [RHEA:23700]

Pathway: tetrahydrofolate interconversion (one-carbon metabolism) in Dechloromonas denitrificans.
